A KEGG organism pathway
Organism: Daphnia pulex (common water flea) (Eukaryotes > Animals > other Arthropods > Crustaceans)
Derived from the reference map by orthology, which does not show that the pathway is active here.

## Reaction sequence 1
1) Acyl-CoA + Acetyl-CoA => 3-Oxoacyl-CoA. Acyl-CoA + Acetyl-CoA <=> CoA + 3-Oxoacyl-CoA (R00391, EC 2.3.1.16). Catalysed by acetyl-CoA acyltransferase 2: DAPPUDRAFT_58917; acetyl-CoA acyltransferase: DAPPUDRAFT_50689.
2) 3-Oxoacyl-CoA <=> (3S)-3-Hydroxyacyl-CoA. (3S)-3-Hydroxyacyl-CoA + NAD+ <=> 3-Oxoacyl-CoA + NADH + H+ (R01778, EC 1.1.1.211, 1.1.1.35). Catalysed by 3-hydroxyacyl-CoA dehydrogenase: DAPPUDRAFT_57769; enoyl-CoA hydratase / long-chain 3-hydroxyacyl-CoA dehydrogenase: DAPPUDRAFT_302417.
3) (3S)-3-Hydroxyacyl-CoA <=> trans-2,3-Dehydroacyl-CoA. (3S)-3-Hydroxyacyl-CoA <=> trans-2,3-Dehydroacyl-CoA + H2O (R02685, EC 4.2.1.17). Catalysed by enoyl-CoA hydratase: DAPPUDRAFT_322268; enoyl-CoA hydratase / long-chain 3-hydroxyacyl-CoA dehydrogenase: DAPPUDRAFT_302417.
4) trans-2,3-Dehydroacyl-CoA => Acyl-CoA. Acyl-CoA + NADP+ <=> trans-2,3-Dehydroacyl-CoA + NADPH + H+ (R07162, EC 1.3.1.38). Catalysed by mitochondrial enoyl-[acyl-carrier protein] reductase / trans-2-enoyl-CoA reductase: DAPPUDRAFT_306158.
5) From the substrate of step 1: Butanoyl-CoA + Acetyl-CoA => 3-Oxohexanoyl-CoA. Acetyl-CoA + Butanoyl-CoA <=> CoA + 3-Oxohexanoyl-CoA (R01177, EC 2.3.1.16). Catalysed by acetyl-CoA acyltransferase 2: DAPPUDRAFT_58917; acetyl-CoA acyltransferase: DAPPUDRAFT_50689.
6) 3-Oxohexanoyl-CoA <=> (S)-Hydroxyhexanoyl-CoA. (S)-Hydroxyhexanoyl-CoA + NAD+ <=> 3-Oxohexanoyl-CoA + NADH + H+ (R04748, EC 1.1.1.211, 1.1.1.35). Catalysed by 3-hydroxyacyl-CoA dehydrogenase: DAPPUDRAFT_57769; enoyl-CoA hydratase / long-chain 3-hydroxyacyl-CoA dehydrogenase: DAPPUDRAFT_302417.
7) (S)-Hydroxyhexanoyl-CoA <=> trans-Hex-2-enoyl-CoA. (S)-Hydroxyhexanoyl-CoA <=> trans-Hex-2-enoyl-CoA + H2O (R04749, EC 4.2.1.17). Catalysed by enoyl-CoA hydratase: DAPPUDRAFT_322268; enoyl-CoA hydratase / long-chain 3-hydroxyacyl-CoA dehydrogenase: DAPPUDRAFT_302417.
8) trans-Hex-2-enoyl-CoA => Hexanoyl-CoA. trans-Hex-2-enoyl-CoA + NADPH + H+ <=> Hexanoyl-CoA + NADP+ (R06985, EC 1.3.1.38). Catalysed by mitochondrial enoyl-[acyl-carrier protein] reductase / trans-2-enoyl-CoA reductase: DAPPUDRAFT_306158.
9) Hexanoyl-CoA + Acetyl-CoA => 3-Oxooctanoyl-CoA. Hexanoyl-CoA + Acetyl-CoA <=> CoA + 3-Oxooctanoyl-CoA (R04747, EC 2.3.1.16). Catalysed by acetyl-CoA acyltransferase 2: DAPPUDRAFT_58917; acetyl-CoA acyltransferase: DAPPUDRAFT_50689.
10) 3-Oxooctanoyl-CoA <=> (S)-3-Hydroxyoctanoyl-CoA. (S)-3-Hydroxyoctanoyl-CoA + NAD+ <=> 3-Oxooctanoyl-CoA + NADH + H+ (R04745, EC 1.1.1.211, 1.1.1.35). Catalysed by 3-hydroxyacyl-CoA dehydrogenase: DAPPUDRAFT_57769; enoyl-CoA hydratase / long-chain 3-hydroxyacyl-CoA dehydrogenase: DAPPUDRAFT_302417.
11) (S)-3-Hydroxyoctanoyl-CoA <=> trans-Oct-2-enoyl-CoA. (S)-3-Hydroxyoctanoyl-CoA <=> trans-Oct-2-enoyl-CoA + H2O (R04746, EC 4.2.1.17). Catalysed by enoyl-CoA hydratase: DAPPUDRAFT_322268; enoyl-CoA hydratase / long-chain 3-hydroxyacyl-CoA dehydrogenase: DAPPUDRAFT_302417.
12) trans-Oct-2-enoyl-CoA => Octanoyl-CoA. Octanoyl-CoA + NADP+ <=> trans-Oct-2-enoyl-CoA + NADPH + H+ (R03776, EC 1.3.1.38). Catalysed by mitochondrial enoyl-[acyl-carrier protein] reductase / trans-2-enoyl-CoA reductase: DAPPUDRAFT_306158.
13) Octanoyl-CoA + Acetyl-CoA => 3-Oxodecanoyl-CoA. Octanoyl-CoA + Acetyl-CoA <=> CoA + 3-Oxodecanoyl-CoA (R03778, EC 2.3.1.16). Catalysed by acetyl-CoA acyltransferase 2: DAPPUDRAFT_58917; acetyl-CoA acyltransferase: DAPPUDRAFT_50689.
14) 3-Oxodecanoyl-CoA <=> (S)-Hydroxydecanoyl-CoA. (S)-Hydroxydecanoyl-CoA + NAD+ <=> 3-Oxodecanoyl-CoA + NADH + H+ (R04743, EC 1.1.1.211, 1.1.1.35). Catalysed by 3-hydroxyacyl-CoA dehydrogenase: DAPPUDRAFT_57769; enoyl-CoA hydratase / long-chain 3-hydroxyacyl-CoA dehydrogenase: DAPPUDRAFT_302417.
15) (S)-Hydroxydecanoyl-CoA <=> trans-Dec-2-enoyl-CoA. (S)-Hydroxydecanoyl-CoA <=> trans-Dec-2-enoyl-CoA + H2O (R04744, EC 4.2.1.17). Catalysed by enoyl-CoA hydratase: DAPPUDRAFT_322268; enoyl-CoA hydratase / long-chain 3-hydroxyacyl-CoA dehydrogenase: DAPPUDRAFT_302417.
16) trans-Dec-2-enoyl-CoA => Decanoyl-CoA. Decanoyl-CoA + NADP+ <=> trans-Dec-2-enoyl-CoA + NADPH + H+ (R04753, EC 1.3.1.38). Catalysed by mitochondrial enoyl-[acyl-carrier protein] reductase / trans-2-enoyl-CoA reductase: DAPPUDRAFT_306158.
17) Decanoyl-CoA + Acetyl-CoA => 3-Oxododecanoyl-CoA. Decanoyl-CoA + Acetyl-CoA <=> CoA + 3-Oxododecanoyl-CoA (R04742, EC 2.3.1.16). Catalysed by acetyl-CoA acyltransferase 2: DAPPUDRAFT_58917; acetyl-CoA acyltransferase: DAPPUDRAFT_50689.
18) 3-Oxododecanoyl-CoA <=> (S)-3-Hydroxydodecanoyl-CoA. (S)-3-Hydroxydodecanoyl-CoA + NAD+ <=> 3-Oxododecanoyl-CoA + NADH + H+ (R04741, EC 1.1.1.211, 1.1.1.35). Catalysed by 3-hydroxyacyl-CoA dehydrogenase: DAPPUDRAFT_57769; enoyl-CoA hydratase / long-chain 3-hydroxyacyl-CoA dehydrogenase: DAPPUDRAFT_302417.
19) (S)-3-Hydroxydodecanoyl-CoA <=> 2-trans-Dodecenoyl-CoA. (S)-3-Hydroxydodecanoyl-CoA <=> 2-trans-Dodecenoyl-CoA + H2O (R04170, EC 4.2.1.17). Catalysed by enoyl-CoA hydratase: DAPPUDRAFT_322268; enoyl-CoA hydratase / long-chain 3-hydroxyacyl-CoA dehydrogenase: DAPPUDRAFT_302417.
20) 2-trans-Dodecenoyl-CoA => Lauroyl-CoA. Lauroyl-CoA + NADP+ <=> 2-trans-Dodecenoyl-CoA + NADPH + H+ (R03856, EC 1.3.1.38). Catalysed by mitochondrial enoyl-[acyl-carrier protein] reductase / trans-2-enoyl-CoA reductase: DAPPUDRAFT_306158.
21) Lauroyl-CoA + Acetyl-CoA => 3-Oxotetradecanoyl-CoA. Lauroyl-CoA + Acetyl-CoA <=> CoA + 3-Oxotetradecanoyl-CoA (R03858, EC 2.3.1.16). Catalysed by acetyl-CoA acyltransferase 2: DAPPUDRAFT_58917; acetyl-CoA acyltransferase: DAPPUDRAFT_50689.
22) 3-Oxotetradecanoyl-CoA <=> (S)-3-Hydroxytetradecanoyl-CoA. (S)-3-Hydroxytetradecanoyl-CoA + NAD+ <=> 3-Oxotetradecanoyl-CoA + NADH (R04739, EC 1.1.1.211, 1.1.1.35). Catalysed by 3-hydroxyacyl-CoA dehydrogenase: DAPPUDRAFT_57769; enoyl-CoA hydratase / long-chain 3-hydroxyacyl-CoA dehydrogenase: DAPPUDRAFT_302417.
23) (S)-3-Hydroxytetradecanoyl-CoA <=> trans-Tetradec-2-enoyl-CoA. (S)-3-Hydroxytetradecanoyl-CoA <=> trans-Tetradec-2-enoyl-CoA + H2O (R04740, EC 4.2.1.17). Catalysed by enoyl-CoA hydratase: DAPPUDRAFT_322268; enoyl-CoA hydratase / long-chain 3-hydroxyacyl-CoA dehydrogenase: DAPPUDRAFT_302417.
24) trans-Tetradec-2-enoyl-CoA => Tetradecanoyl-CoA. Tetradecanoyl-CoA + NADP+ <=> trans-Tetradec-2-enoyl-CoA + NADPH + H+ (R03989, EC 1.3.1.38). Catalysed by mitochondrial enoyl-[acyl-carrier protein] reductase / trans-2-enoyl-CoA reductase: DAPPUDRAFT_306158.
25) Tetradecanoyl-CoA + Acetyl-CoA => 3-Oxopalmitoyl-CoA. Tetradecanoyl-CoA + Acetyl-CoA <=> CoA + 3-Oxopalmitoyl-CoA (R03991, EC 2.3.1.16). Catalysed by acetyl-CoA acyltransferase 2: DAPPUDRAFT_58917; acetyl-CoA acyltransferase: DAPPUDRAFT_50689.
26) 3-Oxopalmitoyl-CoA <=> (S)-3-Hydroxyhexadecanoyl-CoA. (S)-3-Hydroxyhexadecanoyl-CoA + NAD+ <=> 3-Oxopalmitoyl-CoA + NADH + H+ (R04737, EC 1.1.1.211, 1.1.1.35). Catalysed by 3-hydroxyacyl-CoA dehydrogenase: DAPPUDRAFT_57769; enoyl-CoA hydratase / long-chain 3-hydroxyacyl-CoA dehydrogenase: DAPPUDRAFT_302417.
27) (S)-3-Hydroxyhexadecanoyl-CoA <=> trans-Hexadec-2-enoyl-CoA. (S)-3-Hydroxyhexadecanoyl-CoA <=> trans-Hexadec-2-enoyl-CoA + H2O (R04738, EC 4.2.1.17). Catalysed by enoyl-CoA hydratase: DAPPUDRAFT_322268; enoyl-CoA hydratase / long-chain 3-hydroxyacyl-CoA dehydrogenase: DAPPUDRAFT_302417.
28) trans-Hexadec-2-enoyl-CoA => Palmitoyl-CoA. Palmitoyl-CoA + NADP+ <=> trans-Hexadec-2-enoyl-CoA + NADPH + H+ (R01278, EC 1.3.1.38). Catalysed by mitochondrial enoyl-[acyl-carrier protein] reductase / trans-2-enoyl-CoA reductase: DAPPUDRAFT_306158.

## Further reactions
Palmitoyl-CoA => Hexadecanoic acid. Palmitoyl-CoA + H2O <=> CoA + Hexadecanoic acid (R01274, EC 3.1.2.22). Catalysed by palmitoyl-protein thioesterase: DAPPUDRAFT_308302, DAPPUDRAFT_308437.
Malonyl-CoA + Very-long-chain acyl-CoA => Very-long-chain 3-oxoacyl-CoA. Very-long-chain acyl-CoA + Malonyl-CoA <=> Very-long-chain 3-oxoacyl-CoA + CO2 + CoA (R10825, EC 2.3.1.199). Catalysed by elongation of very long chain fatty acids protein 6: DAPPUDRAFT_309034; elongation of very long chain fatty acids protein 4: DAPPUDRAFT_214082, DAPPUDRAFT_260977, DAPPUDRAFT_48753; elongation of very long chain fatty acids protein 7: DAPPUDRAFT_108808, DAPPUDRAFT_307239, DAPPUDRAFT_307240, DAPPUDRAFT_307270, DAPPUDRAFT_322487, DAPPUDRAFT_41014, DAPPUDRAFT_41788.
Very-long-chain 3-oxoacyl-CoA => Very-long-chain (3R)-3-hydroxyacyl-CoA. Very-long-chain (3R)-3-hydroxyacyl-CoA + NADP+ <=> Very-long-chain 3-oxoacyl-CoA + NADPH + H+ (R10826, EC 1.1.1.330). Catalysed by 17beta-estradiol 17-dehydrogenase / very-long-chain 3-oxoacyl-CoA reductase: DAPPUDRAFT_200149, DAPPUDRAFT_226844, DAPPUDRAFT_231480, DAPPUDRAFT_301034, DAPPUDRAFT_307355, DAPPUDRAFT_324516, DAPPUDRAFT_324518, DAPPUDRAFT_329392.
Very-long-chain (3R)-3-hydroxyacyl-CoA => Very-long-chain trans-2,3-dehydroacyl-CoA. Very-long-chain (3R)-3-hydroxyacyl-CoA <=> Very-long-chain trans-2,3-dehydroacyl-CoA + H2O (R10827, EC 4.2.1.134). Catalysed by very-long-chain (3R)-3-hydroxyacyl-CoA dehydratase: DAPPUDRAFT_219048, DAPPUDRAFT_305850.
Very-long-chain trans-2,3-dehydroacyl-CoA => Long-chain acyl-CoA. Very-long-chain acyl-CoA + NADP+ <=> Very-long-chain trans-2,3-dehydroacyl-CoA + NADPH + H+ (R10828, EC 1.3.1.93). Catalysed by very-long-chain enoyl-CoA reductase: DAPPUDRAFT_199063.

This pathway is Fatty acid elongation - Daphnia pulex (common water flea).
KEGG pathway dpx00062
Class: Metabolism > Lipid metabolism

## Modules complete in this genome
Fatty acid elongation in endoplasmic reticulum (M00415)
Fatty acid elongation in mitochondria (M00085)
